Protein homeostasis > ubiquitin-proteasome system > ubiquitin-fold protein conjugation > Cullin-based ubiquitylation complexes > CUL4-DDB1 E3 ubiquitin ligase complexes > COP10-DET1 module
Cucumis sativus L., MapMan bin assignment (PLAZA 5.0)

Identifier: 19.2.2.8.3.3
Parent bin: Protein homeostasis > ubiquitin-proteasome system > ubiquitin-fold protein conjugation > Cullin-based ubiquitylation complexes > CUL4-DDB1 E3 ubiquitin ligase complexes
Child terms with annotated genes: Protein homeostasis > ubiquitin-proteasome system > ubiquitin-fold protein conjugation > Cullin-based ubiquitylation complexes > CUL4-DDB1 E3 ubiquitin ligase complexes > COP10-DET1 module > E2 conjugating enzyme variant component COP10 (1); Protein homeostasis > ubiquitin-proteasome system > ubiquitin-fold protein conjugation > Cullin-based ubiquitylation complexes > CUL4-DDB1 E3 ubiquitin ligase complexes > COP10-DET1 module > regulator component DET1 (1)

Protein homeostasis > ubiquitin-proteasome system > ubiquitin-fold protein conjugation > Cullin-based ubiquitylation complexes > CUL4-DDB1 E3 ubiquitin ligase complexes > COP10-DET1 module > E2 conjugating enzyme variant component COP10 (1):
CsaV3_4G023310

Protein homeostasis > ubiquitin-proteasome system > ubiquitin-fold protein conjugation > Cullin-based ubiquitylation complexes > CUL4-DDB1 E3 ubiquitin ligase complexes > COP10-DET1 module > regulator component DET1 (1):
- CsaV3_3G010030
